Dimethylallyl diphosphate biosynthesis in Klebsiella aerogenes KCTC 2190

Class: Isoprenoid biosynthesis. Proteins placed by automatic annotation (unreviewed entries).

Sub-pathway: dimethylallyl diphosphate from (2E)-4-hydroxy-3-methylbutenyl diphosphate
Step 1 of 1: 4-hydroxy-3-methylbut-2-enyl diphosphate reductase (EC 1.17.7.4). Genes: ispH (EAE_10860, A0A0H3FQW0)
  dimethylallyl diphosphate + 2 oxidized [2Fe-2S]-[ferredoxin] + H2O = (2E)-4-hydroxy-3-methylbut-2-enyl diphosphate + 2 reduced [2Fe-2S]-[ferredoxin] + 2 H(+) [RHEA:24825]
  isopentenyl diphosphate + 2 oxidized [2Fe-2S]-[ferredoxin] + H2O = (2E)-4-hydroxy-3-methylbut-2-enyl diphosphate + 2 reduced [2Fe-2S]-[ferredoxin] + 2 H(+) [RHEA:24488]

Sub-pathway: dimethylallyl diphosphate from isopentenyl diphosphate
Step 1 of 1: isopentenyl-diphosphate Delta-isomerase (EC 5.3.3.2). Genes: idi (EAE_02790, A0A0H3FJD1)
  isopentenyl diphosphate = dimethylallyl diphosphate [RHEA:23284]
